Two-component system - Chryseobacterium chendengshani
KEGG pathway cchn02020
Organism: Chryseobacterium chendengshani (Prokaryotes > Bacteria > Bacteroidota > Chryseobacterium)
Derived from the reference map by orthology, which does not show that the pathway is active here.
Only part of this genome's gene assignments is listed here.
Class: Environmental Information Processing > Signal transduction

Two-component signal transduction systems enable bacteria to sense, respond, and adapt to changes in their environment or in their intracellular state. Each two-component system consists of a sensor protein-histidine kinase (HK) and a response regulator (RR). In the prototypical two-component pathway, the sensor HK phosphorylates its own conserved His residue in response to a signal(s) in the environment. Subsequently, the phosphoryl group of HK is transferred onto a specific Asp residue on the RR. The activated RR can then effect changes in cellular physiology, often by regulating gene expression. Two-component pathways thus often enable cells to sense and respond to stimuli by inducing changes in transcription.

Genes:
* rpoN (K0U91_10085): RNA polymerase sigma-54 factor [K03092]
